Propanoyl-CoA degradation in Monopterus albus

Class: Metabolic intermediate metabolism. Proteins placed by automatic annotation (unreviewed entries).

Sub-pathway: succinyl-CoA from propanoyl-CoA
Step 1 of 3: propionyl-CoA carboxylase (EC 6.4.1.3). Genes: ENSMALG00000009947.1 (A0A3Q3J6K0)
  propanoyl-CoA + hydrogencarbonate + ATP = (S)-methylmalonyl-CoA + ADP + phosphate + H(+) [RHEA:23720]
  butanoyl-CoA + hydrogencarbonate + ATP = (2S)-ethylmalonyl-CoA + ADP + phosphate + H(+) [RHEA:59520]
